L-tyrosine biosynthesis II

Organism: Miscanthus sinensis
Source: MsinensisCyc enzyme list, placed on PMN pathways by enzyme name (computationally predicted pathway/genome database)

Steps:
1. chorismate => prephenate (EC 5.4.99.5; CHORISMATEMUT-RXN)
   enzyme: chorismate mutase, encoded by Misin08G060300, Misin06G271800, Misin07G299000, Misin05G280700, Misin13G118100, Misin07G063000
2. prephenate + L-glutamate <=> L-arogenate + 2-oxoglutarate (EC 2.6.1.79; PREPHENATE-TRANSAMINE-RXN)
   no enzyme is linked to this step in the database
3. L-arogenate + NADP+ => L-tyrosine + CO2 + NADPH (EC 1.3.1.78; RXN-5682)
   enzyme: arogenate dehydrogenase, encoded by Misin18G258700, Misin18G259000, Misin18G159300, Misin19G228400, Misin19G228700, Misin19G154300

Genes (12): Misin08G060300, Misin06G271800, Misin07G299000, Misin05G280700, Misin13G118100, Misin07G063000, Misin18G258700, Misin18G259000, Misin18G159300, Misin19G228400, Misin19G228700, Misin19G154300

Identifier: PWY-3461
Synonyms: pretyrosine pathway
Pathway class: L-tyrosine Biosynthesis
Part of: superpathway of L-phenylalanine and L-tyrosine biosynthesis
Linked pathways: chorismate -> chorismate biosynthesis I
Evidence in the reference record: computational

Summary (from the reference record of this pathway):
The three aromatic amino acids, tryptophan, tyrosine, and phenylalanine, derived from the common precursor chorismate, are not only constituents of proteins but also precursors of many secondary metabolites found in plants. There are two possible routes to synthesize tyrosine from the intermediate prephenate: via arogenate by the activity of prephenate aminotransferase or via p-hydroxyphenylpyruvate by the activity of prephenate dehydrogenase. The p-hydroxyphenylpyruvate route has been confirmed in many microorganisms including E.coli and yeast. However, compiling evidence suggests that many plants employ the arogenate route. The alternative p-hydroxyphenylpyruvate route cannot be completely ruled out for plants based on the facts: 1) early studies detected prephenate dehydrogenase activity in mung bean shoots[PMID 4379953], 2) the Arabidopsis arogenate dehydrogenase TyrAAT2 presents a weak prephenate dehydrogenase activity[PMID 12354106], even though the high Km for prephenate and low specific activity of prephenate dehydrogenase reaction indicates the reaction is unlikely physiologically significant. The two alternative routes have been reported co-exist in many other microorganisms. Arogenate is the branch-point and the immediate precursor for the synthesis of both tyrosine and phenylalanine. Arogenate dehydrogenase is the key enzyme channeling arogenate towards tyrosine synthesis. Its activity is strongly feedback inhibited by tyrosine. The Arabidopsis arogenate dehydrogenase is strictly NADP-dependent, whereas the maize enzyme is strictly NAD-dependent[PMID 12354106].
